Organism: Schleiferilactobacillus harbinensis NSMJ42, genome GCF_008694105.1 (Bacilli); 2 of 46 orthologous groups of one pathway present.

- Cas1, CRISPR-Cas system-associated integrase Cas1 (COG1518): FMM01_RS09725 (WP_150392379.1, 302 aa)
- Cas9, CRISPR-Cas system type-II protein Cas9 (COG3513): FMM01_RS09675 (WP_150392375.1, 632 aa), FMM01_RS09710 (WP_150392378.1, 497 aa)
Not found in this genome: Cas3 (COG1203), Csm5 (COG1332), Cmr4 (COG1336), Csm3 (COG1337), Cas2 (COG1343), Cas10 (COG1353), Cmr1 (COG1367), Csm2 (COG1421), Cas4 (COG1468), Csx1 (COG1517), Csm4 (COG1567), Cas6 (COG1583), Cmr6 (COG1604), Cas5 (COG1688), Cmr3 (COG1769), Cas7 (COG1857), Cas3 (COG2254), Cmr5 (COG3337), Csa3 (COG3415), Cas7 (COG3649), Csm6 (COG4006), Cas4 (COG4343), Cas6a (COG5551), Cas10d (COG5930), Cas12a (COG5931), Cas3f (COG5932), Cas5f (COG5933), Cas6e (COG5934), Cas6f (COG5935), Cas7f (COG5936), Cas8a4 (COG5937), Cas8b1 (COG5938), Cas8b2 (COG5939), Cas8b3 (COG5940), Cas8c (COG5941), Cas8e (COG5942), Cas8f (COG5943), Cas8g1 (COG5944), Csb1gr7 (COG5945), Csb5gr5 (COG5946), Csc1gr5 (COG5947), Csc2gr7 (COG5948), Cse2gr11 (COG5949), Csx10gr5 (COG5950)

Pathway or system: CRISPR-Cas system.
